Fe-Mo cofactor biosynthesis in Deinococcus arcticus

Class: Cofactor biosynthesis. Proteins placed by automatic annotation (unreviewed entries).

Other members. Genes: C8263_07005 (A0A2T3W9G0)
